Riboflavin metabolism in Eisenbergiella massiliensis (metagenomic species pangenome msp_0018)
Subsystem of Gut microbiome atlas model msp_0018, a genome-scale metabolic model of Eisenbergiella massiliensis (metagenomic species pangenome msp_0018). It holds 6 reactions.
The model file names no subsystems; reactions are grouped by the subsystem or pathway that their identifiers have in BiGG, VMH, KEGG or MetaCyc, so a group may be only a fragment of its pathway.

1. pyrimidine phosphatase, EC 3.1.3.-
   H2O + 5-Amino-6--5-phosphoribitylaminouracil → Phosphate + H+ + 4--1-D-Ribitylamino-5-aminouracil  (cytosol)

2. 6,7-Dimethyl-8-(1-D-ribityl)lumazine:6,7-dimethyl-8-(1-D-ribityl), EC 2.5.1.9
   4--1-D-Ribitylamino-5-aminouracil + 3-4-dihydroxy-2-butanone4-phosphate ⇌ 2 H2O + Phosphate + H+ + 6-7-Dimethyl-8--1-D-ribityllumazine  (cytosol)

3. FAD nucleotidohydrolase, EC 3.6.1.9, 3.6.1.18
   AMP + FMN → H2O + FAD  (cytosol)

4. ATP:FMN adenylyltransferase, EC 2.7.7.2
   ATP + FMN → PPi + FAD  (cytosol)

5. Riboflavin-5-phosphate phosphohydrolase (acid optimum), EC 3.1.3.2
   H2O + FMN → Phosphate + H+ + Riboflavin  (cytosol)

6. ATP:riboflavin 5'-phosphotransferase, EC 2.7.1.26
   ATP + Riboflavin → ADP + FMN  (cytosol)